Fatty acid synthesis in Rudanella lutea DSM 19387 (part 1 of 2)
Subsystem of AGORA2 Rudanella lutea DSM 19387, a genome-scale metabolic model of Rudanella lutea DSM 19387, version 2.01. It holds 142 reactions and 42 genes.

reaction | equation | compartment | EC | gene rule | PMID
3OAS121: 3-oxoacyl-[acyl-carrier-protein] synthase (n-C12:1) | cis-dec-3-enoyl-[acyl-carrier protein] (n-C10:1) + H+ + Malonyl-[acyl-carrier protein] → 3-oxo-cis-dodec-5-enoyl-[acyl-carrier protein] + acyl carrier protein + CO2 | cytosol | 2.3.1.41 | - | -
3OAS161: 3-oxoacyl-[acyl-carrier-protein] synthase (n-C16:1) | H+ + Malonyl-[acyl-carrier protein] + cis-tetradec-7-enoyl-[acyl-carrier protein] (n-C14:1) → 3-oxo-cis-palm-9-eoyl-[acyl-carrier protein] + acyl carrier protein + CO2 | cytosol | 2.3.1.41 | - | -
3OAS181: 3-oxoacyl-[acyl-carrier-protein] synthase (n-C18:1) | H+ + cis-hexadec-9-enoyl-[acyl-carrier protein] (n-C16:1) + Malonyl-[acyl-carrier protein] → 3-oxo-cis-vacc-11-enoyl-[acyl-carrier protein] + acyl carrier protein + CO2 | cytosol | 2.3.1.41 | - | -
3OAS2M3: 2-methylpropionyl-ACPmalonyl-[acyl-carrier-protein] C-acyltransferase (decarboxylating) | 2-methylpropionyl-ACP,isobutyryl-ACP + H+ + Malonyl-[acyl-carrier protein] → 4-methyl-3-oxo-pentanoyl-ACP + acyl carrier protein + CO2 | cytosol | 2.3.1.41 | (g.29244.CDS.4879 or g.29244.CDS.2990 or g.29244.CDS.2661) and g.29244.CDS.3608 | -
3OAR4M5: 4-methyl-3-oxo-pentanoyl-ACPNADP+ oxidoreductase | 4-methyl-3-oxo-pentanoyl-ACP + H+ + NADPH ⇌ 4-methyl-3-hydroxy-pentanoyl-ACP + NADP+ | cytosol | 1.1.1.100 | g.29244.CDS.1502 or g.29244.CDS.849 or g.29244.CDS.1553 or g.29244.CDS.169 or g.29244.CDS.2765 or g.29244.CDS.1762 or g.29244.CDS.4708 or g.29244.CDS.3260 or g.29244.CDS.2160 or g.29244.CDS.2584 or g.29244.CDS.3916 or g.29244.CDS.4178 or g.29244.CDS.1889 or g.29244.CDS.826 or g.29244.CDS.3429 or g.29244.CDS.2113 or g.29244.CDS.1264 or g.29244.CDS.241 or g.29244.CDS.4013 or g.29244.CDS.3974 or g.29244.CDS.4175 or g.29244.CDS.1538 or g.29244.CDS.2391 | -
3HAD4M5: 4-methyl-3-hydroxy-pentanoyl-ACP hydro-lyase | 4-methyl-3-hydroxy-pentanoyl-ACP → 4-methyl-trans-pent-2-enoyl-ACP + H2O | cytosol | 4.2.1.59 | g.29244.CDS.3329 | -
EAR4M5x: 4-methyl-trans-pent-2-enoyl-ACPNAD+ oxidoreductase (A-specific) | 4-methyl-trans-pent-2-enoyl-ACP + H+ + NADH → 4-methyl-pentanoyl-ACP + NAD+ | cytosol | 1.3.1.9 | g.29244.CDS.2733 | -
3OAS4M5: 4-methyl-pentanoyl-ACPmalonyl-[acyl-carrier-protein] C-acyltransferase (decarboxylating) | 4-methyl-pentanoyl-ACP + H+ + Malonyl-[acyl-carrier protein] → 6-methyl-3-oxo-heptanoyl-ACP + acyl carrier protein + CO2 | cytosol | 2.3.1.41 | (g.29244.CDS.2990 or g.29244.CDS.4879 or g.29244.CDS.2661) and g.29244.CDS.3608 | -
3OAR6M7: 6-methyl-3-oxo-heptanoyl-ACPNADP+ oxidoreductase | 6-methyl-3-oxo-heptanoyl-ACP + H+ + NADPH ⇌ 6-methyl-3-hydroxy-heptanoyl-ACP + NADP+ | cytosol | 1.1.1.100 | g.29244.CDS.2584 or g.29244.CDS.2160 or g.29244.CDS.3260 or g.29244.CDS.4708 or g.29244.CDS.1762 or g.29244.CDS.2765 or g.29244.CDS.169 or g.29244.CDS.1553 or g.29244.CDS.1502 or g.29244.CDS.849 or g.29244.CDS.2391 or g.29244.CDS.1538 or g.29244.CDS.4175 or g.29244.CDS.3974 or g.29244.CDS.241 or g.29244.CDS.4013 or g.29244.CDS.3429 or g.29244.CDS.2113 or g.29244.CDS.1264 or g.29244.CDS.826 or g.29244.CDS.1889 or g.29244.CDS.3916 or g.29244.CDS.4178 | -
3HAD6M7: 6-methyl-3-hydroxy-heptanoyl-ACP hydro-lyase | 6-methyl-3-hydroxy-heptanoyl-ACP → 6-methyl-trans-hept-2-enoyl-ACP + H2O | cytosol | 4.2.1.59 | g.29244.CDS.3329 | -
EAR6M7x: 6-methyl-trans-hept-2-enoyl-ACPNAD+ oxidoreductase (A-specific) | 6-methyl-trans-hept-2-enoyl-ACP + H+ + NADH → 6-methyl-heptanoyl-ACP + NAD+ | cytosol | 1.3.1.9 | g.29244.CDS.2733 | -
3OAS6M7: 6-methyl-heptanoyl-ACPmalonyl-[acyl-carrier-protein] C-acyltransferase (decarboxylating) | 6-methyl-heptanoyl-ACP + H+ + Malonyl-[acyl-carrier protein] → 8-methyl-3-oxo-nonanoyl-ACP + acyl carrier protein + CO2 | cytosol | 2.3.1.41 | (g.29244.CDS.4879 or g.29244.CDS.2990 or g.29244.CDS.2661) and g.29244.CDS.3608 | -
3OAR8M9: 8-methyl-3-oxo-nonanoyl-ACPNADP+ oxidoreductase | 8-methyl-3-oxo-nonanoyl-ACP + H+ + NADPH ⇌ 8-methyl-3-hydroxy-nonanoyl-ACP + NADP+ | cytosol | 1.1.1.100 | g.29244.CDS.2391 or g.29244.CDS.1538 or g.29244.CDS.4175 or g.29244.CDS.4013 or g.29244.CDS.241 or g.29244.CDS.3974 or g.29244.CDS.1889 or g.29244.CDS.826 or g.29244.CDS.3916 or g.29244.CDS.4178 or g.29244.CDS.2113 or g.29244.CDS.3429 or g.29244.CDS.1264 or g.29244.CDS.3260 or g.29244.CDS.2584 or g.29244.CDS.2160 or g.29244.CDS.2765 or g.29244.CDS.4708 or g.29244.CDS.1762 or g.29244.CDS.1553 or g.29244.CDS.169 or g.29244.CDS.1502 or g.29244.CDS.849 | -
3HAD8M9: 8-methyl-3-hydroxy-nonanoyl-ACP hydro-lyase | 8-methyl-3-hydroxy-nonanoyl-ACP → 8-methyl-trans-non-2-enoyl-ACP + H2O | cytosol | 4.2.1.59 | g.29244.CDS.3329 | -
EAR8M9x: 8-methyl-trans-non-2-enoyl-ACPNAD+ oxidoreductase (A-specific) | 8-methyl-trans-non-2-enoyl-ACP + H+ + NADH → 8-methyl-nonanoyl-ACP + NAD+ | cytosol | 1.3.1.9 | g.29244.CDS.2733 | -
3OAS8M9: 8-methyl-nonanoyl-ACPmalonyl-[acyl-carrier-protein] C-acyltransferase (decarboxylating) | 8-methyl-nonanoyl-ACP + H+ + Malonyl-[acyl-carrier protein] → 10-methyl-3-oxo-undecanoyl-ACP + acyl carrier protein + CO2 | cytosol | 2.3.1.41 | (g.29244.CDS.2990 or g.29244.CDS.4879 or g.29244.CDS.2661) and g.29244.CDS.3608 | -
3OAR10M11: 10-methyl-3-oxo-undecanoyl-ACPNADP+ oxidoreductase | 10-methyl-3-oxo-undecanoyl-ACP + H+ + NADPH ⇌ 10-methyl-3-hydroxy-undecanoyl-ACP + NADP+ | cytosol | 1.1.1.100 | g.29244.CDS.3260 or g.29244.CDS.2160 or g.29244.CDS.2584 or g.29244.CDS.2765 or g.29244.CDS.1762 or g.29244.CDS.4708 or g.29244.CDS.1553 or g.29244.CDS.169 or g.29244.CDS.1502 or g.29244.CDS.849 or g.29244.CDS.2391 or g.29244.CDS.4175 or g.29244.CDS.1538 or g.29244.CDS.4013 or g.29244.CDS.241 or g.29244.CDS.3974 or g.29244.CDS.3916 or g.29244.CDS.4178 or g.29244.CDS.826 or g.29244.CDS.1889 or g.29244.CDS.2113 or g.29244.CDS.1264 or g.29244.CDS.3429 | -
3HAD10M11: 10-methyl-3-hydroxy-undecanoyl-ACP hydro-lyase | 10-methyl-3-hydroxy-undecanoyl-ACP → 10-methyl-trans-undec-2-enoyl-ACP + H2O | cytosol | 4.2.1.59 | g.29244.CDS.3329 | -
EAR10M11x: 10-methyl-trans-undec-2-enoyl-ACPNAD+ oxidoreductase (A-specific) | 10-methyl-trans-undec-2-enoyl-ACP + H+ + NADH → 10-methyl-undecanoyl-ACP + NAD+ | cytosol | 1.3.1.9 | g.29244.CDS.2733 | -
3OAS10M11: 10-methyl-undecanoyl-ACPmalonyl-[acyl-carrier-protein] C-acyltransferase (decarboxylating) | 10-methyl-undecanoyl-ACP + H+ + Malonyl-[acyl-carrier protein] → 12-methyl-3-oxo-tridecanoyl-ACP + acyl carrier protein + CO2 | cytosol | 2.3.1.41 | g.29244.CDS.3608 and (g.29244.CDS.2661 or g.29244.CDS.2990 or g.29244.CDS.4879) | -
3OAR12M13: 12-methyl-3-oxo-tridecanoyl-ACPNADP+ oxidoreductase | 12-methyl-3-oxo-tridecanoyl-ACP + H+ + NADPH ⇌ 12-methyl-3-hydroxy-tridecanoyl-ACP + NADP+ | cytosol | 1.1.1.100 | g.29244.CDS.4708 or g.29244.CDS.1762 or g.29244.CDS.2765 or g.29244.CDS.2584 or g.29244.CDS.2160 or g.29244.CDS.3260 or g.29244.CDS.849 or g.29244.CDS.1502 or g.29244.CDS.169 or g.29244.CDS.1553 or g.29244.CDS.1538 or g.29244.CDS.4175 or g.29244.CDS.2391 or g.29244.CDS.1264 or g.29244.CDS.2113 or g.29244.CDS.3429 or g.29244.CDS.1889 or g.29244.CDS.826 or g.29244.CDS.3916 or g.29244.CDS.4178 or g.29244.CDS.3974 or g.29244.CDS.241 or g.29244.CDS.4013 | -
3HAD12M13: 12-methyl-3-hydroxy-tridecanoyl-ACP hydro-lyase | 12-methyl-3-hydroxy-tridecanoyl-ACP → 12-methyl-trans-tridec-2-enoyl-ACP + H2O | cytosol | 4.2.1.59 | g.29244.CDS.3329 | -
EAR12M13x: 12-methyl-trans-tridec-2-enoyl-ACPNAD+ oxidoreductase (A-specific) | 12-methyl-trans-tridec-2-enoyl-ACP + H+ + NADH → 12-methyl-tridecanoyl-ACP + NAD+ | cytosol | 1.3.1.9 | g.29244.CDS.2733 | -
3OAS12M13: 12-methyl-tridecanoyl-ACPmalonyl-[acyl-carrier-protein] C-acyltransferase (decarboxylating) | 12-methyl-tridecanoyl-ACP + H+ + Malonyl-[acyl-carrier protein] → 14-methyl-3-oxo-pentadecanoyl-ACP + acyl carrier protein + CO2 | cytosol | 2.3.1.41 | (g.29244.CDS.2990 or g.29244.CDS.4879 or g.29244.CDS.2661) and g.29244.CDS.3608 | -
3OAR14M15: 14-methyl-3-oxo-pentadecanoyl-ACPNADP+ oxidoreductase | 14-methyl-3-oxo-pentadecanoyl-ACP + H+ + NADPH ⇌ 14-methyl-3-hydroxy-pentadecanoyl-ACP + NADP+ | cytosol | 1.1.1.100 | g.29244.CDS.241 or g.29244.CDS.4013 or g.29244.CDS.3974 or g.29244.CDS.4178 or g.29244.CDS.3916 or g.29244.CDS.1889 or g.29244.CDS.826 or g.29244.CDS.2113 or g.29244.CDS.1264 or g.29244.CDS.3429 or g.29244.CDS.2391 or g.29244.CDS.4175 or g.29244.CDS.1538 or g.29244.CDS.1553 or g.29244.CDS.169 or g.29244.CDS.849 or g.29244.CDS.1502 or g.29244.CDS.3260 or g.29244.CDS.2160 or g.29244.CDS.2584 or g.29244.CDS.2765 or g.29244.CDS.1762 or g.29244.CDS.4708 | -
3HAD14M15: 14-methyl-3-hydroxy-pentadecanoyl-ACP hydro-lyase | 14-methyl-3-hydroxy-pentadecanoyl-ACP → 14-methyl-trans-pentadec-2-enoyl-ACP + H2O | cytosol | 4.2.1.59 | g.29244.CDS.3329 | -
EAR14M15x: 14-methyl-trans-pentadec-2-enoyl-ACPNAD+ oxidoreductase (A-specific) | 14-methyl-trans-pentadec-2-enoyl-ACP + H+ + NADH → 14-methyl-pentadecanoyl-ACP + NAD+ | cytosol | 1.3.1.9 | g.29244.CDS.2733 | -
3OAS3M4: 3-methylbutanoyl-ACPmalonyl-[acyl-carrier-protein] C-acyltransferase (decarboxylating) | 3-methylbutanoyl-ACP,isovaleryl-ACP + H+ + Malonyl-[acyl-carrier protein] → 5-methyl-3-oxo-hexanoyl-ACP + acyl carrier protein + CO2 | cytosol | 2.3.1.41 | g.29244.CDS.3608 and (g.29244.CDS.2990 or g.29244.CDS.4879 or g.29244.CDS.2661) | -
3OAR5M6: 5-methyl-3-oxo-hexanoyl-ACPNADP+ oxidoreductase | 5-methyl-3-oxo-hexanoyl-ACP + H+ + NADPH ⇌ 5-methyl-3-hydroxy-hexanoyl-ACP + NADP+ | cytosol | 1.1.1.100 | g.29244.CDS.1502 or g.29244.CDS.849 or g.29244.CDS.169 or g.29244.CDS.1553 or g.29244.CDS.4708 or g.29244.CDS.1762 or g.29244.CDS.2765 or g.29244.CDS.2584 or g.29244.CDS.2160 or g.29244.CDS.3260 or g.29244.CDS.3429 or g.29244.CDS.2113 or g.29244.CDS.1264 or g.29244.CDS.1889 or g.29244.CDS.826 or g.29244.CDS.3916 or g.29244.CDS.4178 or g.29244.CDS.3974 or g.29244.CDS.4013 or g.29244.CDS.241 or g.29244.CDS.4175 or g.29244.CDS.1538 or g.29244.CDS.2391 | -
3HAD5M6: 5-methyl-3-hydroxy-hexanoyl-ACP hydro-lyase | 5-methyl-3-hydroxy-hexanoyl-ACP → 5-methyl-trans-hex-2-enoyl-ACP + H2O | cytosol | 4.2.1.59 | g.29244.CDS.3329 | -
EAR5M6x: 5-methyl-trans-hex-2-enoyl-ACPNAD+ oxidoreductase (A-specific) | 5-methyl-trans-hex-2-enoyl-ACP + H+ + NADH → 5-methyl-hexanoyl-ACP + NAD+ | cytosol | 1.3.1.9 | g.29244.CDS.2733 | -
3OAS5M6: 5-methyl-hexanoyl-ACPmalonyl-[acyl-carrier-protein] C-acyltransferase (decarboxylating) | 5-methyl-hexanoyl-ACP + H+ + Malonyl-[acyl-carrier protein] → 7-methyl-3-oxo-octanoyl-ACP + acyl carrier protein + CO2 | cytosol | 2.3.1.41 | (g.29244.CDS.2990 or g.29244.CDS.4879 or g.29244.CDS.2661) and g.29244.CDS.3608 | -
3OAR7M8: 7-methyl-3-oxo-octanoyl-ACPNADP+ oxidoreductase | 7-methyl-3-oxo-octanoyl-ACP + H+ + NADPH ⇌ 7-methyl-3-hydroxy-octanoyl-ACP + NADP+ | cytosol | 1.1.1.100 | g.29244.CDS.849 or g.29244.CDS.1502 or g.29244.CDS.169 or g.29244.CDS.1553 or g.29244.CDS.1762 or g.29244.CDS.4708 or g.29244.CDS.2765 or g.29244.CDS.2160 or g.29244.CDS.2584 or g.29244.CDS.3260 or g.29244.CDS.3429 or g.29244.CDS.2113 or g.29244.CDS.1264 or g.29244.CDS.3916 or g.29244.CDS.4178 or g.29244.CDS.1889 or g.29244.CDS.826 or g.29244.CDS.3974 or g.29244.CDS.241 or g.29244.CDS.4013 or g.29244.CDS.1538 or g.29244.CDS.4175 or g.29244.CDS.2391 | -
3HAD7M8: 7-methyl-3-hydroxy-octanoyl-ACP hydro-lyase | 7-methyl-3-hydroxy-octanoyl-ACP → 7-methyl-trans-oct-2-enoyl-ACP + H2O | cytosol | 4.2.1.59 | g.29244.CDS.3329 | -
EAR7M8x: 7-methyl-trans-oct-2-enoyl-ACPNAD+ oxidoreductase (A-specific) | 7-methyl-trans-oct-2-enoyl-ACP + H+ + NADH → 7-methyl-octanoyl-ACP + NAD+ | cytosol | 1.3.1.9 | g.29244.CDS.2733 | -
3OAS7M8: 7-methyl-octanoyl-ACPmalonyl-[acyl-carrier-protein] C-acyltransferase (decarboxylating) | 7-methyl-octanoyl-ACP + H+ + Malonyl-[acyl-carrier protein] → 9-methyl-3-oxo-decanoyl-ACP + acyl carrier protein + CO2 | cytosol | 2.3.1.41 | (g.29244.CDS.2661 or g.29244.CDS.4879 or g.29244.CDS.2990) and g.29244.CDS.3608 | -
3OAR9M10: 9-methyl-3-oxo-decanoyl-ACPNADP+ oxidoreductase | 9-methyl-3-oxo-decanoyl-ACP + H+ + NADPH ⇌ 9-methyl-3-hydroxy-decanoyl-ACP + NADP+ | cytosol | 1.1.1.100 | g.29244.CDS.241 or g.29244.CDS.4013 or g.29244.CDS.3974 or g.29244.CDS.1889 or g.29244.CDS.826 or g.29244.CDS.3916 or g.29244.CDS.4178 or g.29244.CDS.2113 or g.29244.CDS.3429 or g.29244.CDS.1264 or g.29244.CDS.2391 or g.29244.CDS.1538 or g.29244.CDS.4175 or g.29244.CDS.1553 or g.29244.CDS.169 or g.29244.CDS.849 or g.29244.CDS.1502 or g.29244.CDS.3260 or g.29244.CDS.2584 or g.29244.CDS.2160 or g.29244.CDS.2765 or g.29244.CDS.4708 or g.29244.CDS.1762 | -
3HAD9M10: 9-methyl-3-hydroxy-decanoyl-ACP hydro-lyase | 9-methyl-3-hydroxy-decanoyl-ACP → 9-methyl-trans-dec-2-enoyl-ACP + H2O | cytosol | 4.2.1.59 | g.29244.CDS.3329 | -
EAR9M10x: 9-methyl-trans-dec-2-enoyl-ACPNAD+ oxidoreductase (A-specific) | 9-methyl-trans-dec-2-enoyl-ACP + H+ + NADH → 9-methyl-decanoyl-ACP + NAD+ | cytosol | 1.3.1.9 | g.29244.CDS.2733 | -
3OAS9M10: 9-methyl-decanoyl-ACPmalonyl-[acyl-carrier-protein] C-acyltransferase (decarboxylating) | 9-methyl-decanoyl-ACP + H+ + Malonyl-[acyl-carrier protein] → 11-methyl-3-oxo-dodecanoyl-ACP + acyl carrier protein + CO2 | cytosol | 2.3.1.41 | g.29244.CDS.3608 and (g.29244.CDS.2661 or g.29244.CDS.4879 or g.29244.CDS.2990) | -
3OAR11M12: 11-methyl-3-oxo-dodecanoyl-ACPNADP+ oxidoreductase | 11-methyl-3-oxo-dodecanoyl-ACP + H+ + NADPH ⇌ 11-methyl-3-hydroxy-dodecanoyl-ACP + NADP+ | cytosol | 1.1.1.100 | g.29244.CDS.1553 or g.29244.CDS.169 or g.29244.CDS.849 or g.29244.CDS.1502 or g.29244.CDS.3260 or g.29244.CDS.2160 or g.29244.CDS.2584 or g.29244.CDS.2765 or g.29244.CDS.1762 or g.29244.CDS.4708 or g.29244.CDS.241 or g.29244.CDS.4013 or g.29244.CDS.3974 or g.29244.CDS.3916 or g.29244.CDS.4178 or g.29244.CDS.1889 or g.29244.CDS.826 or g.29244.CDS.2113 or g.29244.CDS.1264 or g.29244.CDS.3429 or g.29244.CDS.2391 or g.29244.CDS.1538 or g.29244.CDS.4175 | -
3HAD11M12: 11-methyl-3-hydroxy-dodecanoyl-ACP hydro-lyase | 11-methyl-3-hydroxy-dodecanoyl-ACP → 11-methyl-trans-dodec-2-enoyl-ACP + H2O | cytosol | 4.2.1.59 | g.29244.CDS.3329 | -
EAR11M12x: 11-methyl-trans-dodec-2-enoyl-ACPNAD+ oxidoreductase (A-specific) | 11-methyl-trans-dodec-2-enoyl-ACP + H+ + NADH → 11-methyl-dodecanoyl-ACP + NAD+ | cytosol | 1.3.1.9 | g.29244.CDS.2733 | -
3OAS11M12: 11-methyl-dodecanoyl-ACPmalonyl-[acyl-carrier-protein] C-acyltransferase (decarboxylating) | 11-methyl-dodecanoyl-ACP + H+ + Malonyl-[acyl-carrier protein] → 13-methyl-3-oxo-tetra-decanoyl-ACP + acyl carrier protein + CO2 | cytosol | 2.3.1.41 | g.29244.CDS.3608 and (g.29244.CDS.4879 or g.29244.CDS.2990 or g.29244.CDS.2661) | -
3OAR13M14: 13-methyl-3-oxo-tetra-decanoyl-ACPNADP+ oxidoreductase | 13-methyl-3-oxo-tetra-decanoyl-ACP + H+ + NADPH ⇌ 13-methyl-3-hydroxy-tetra-decanoyl-ACP + NADP+ | cytosol | 1.1.1.100 | g.29244.CDS.849 or g.29244.CDS.1502 or g.29244.CDS.169 or g.29244.CDS.1553 or g.29244.CDS.1762 or g.29244.CDS.4708 or g.29244.CDS.2765 or g.29244.CDS.2160 or g.29244.CDS.2584 or g.29244.CDS.3260 or g.29244.CDS.1264 or g.29244.CDS.2113 or g.29244.CDS.3429 or g.29244.CDS.3916 or g.29244.CDS.4178 or g.29244.CDS.1889 or g.29244.CDS.826 or g.29244.CDS.3974 or g.29244.CDS.4013 or g.29244.CDS.241 or g.29244.CDS.4175 or g.29244.CDS.1538 or g.29244.CDS.2391 | -
3HAD13M14: 13-methyl-3-hydroxy-tetra-decanoyl-ACP hydro-lyase | 13-methyl-3-hydroxy-tetra-decanoyl-ACP → 13-methyl-trans-tetra-dec-2-enoyl-ACP + H2O | cytosol | 4.2.1.59 | g.29244.CDS.3329 | -
EAR13M14x: 13-methyl-trans-tetra-dec-2-enoyl-ACPNAD+ oxidoreductase (A-specific) | 13-methyl-trans-tetra-dec-2-enoyl-ACP + H+ + NADH → 13-methyl-tetra-decanoyl-ACP + NAD+ | cytosol | 1.3.1.9 | g.29244.CDS.2733 | -
3OAS13M14: 13-methyl-tetra-decanoyl-ACPmalonyl-[acyl-carrier-protein] C-acyltransferase (decarboxylating) | 13-methyl-tetra-decanoyl-ACP + H+ + Malonyl-[acyl-carrier protein] → 15-methyl-3-oxo-hexa-decanoyl-ACP + acyl carrier protein + CO2 | cytosol | 2.3.1.41 | g.29244.CDS.3608 and (g.29244.CDS.2990 or g.29244.CDS.4879 or g.29244.CDS.2661) | -
3OAR15M16: 15-methyl-3-oxo-hexa-decanoyl-ACPNADP+ oxidoreductase | 15-methyl-3-oxo-hexa-decanoyl-ACP + H+ + NADPH ⇌ 15-methyl-3-hydroxy-hexa-decanoyl-ACP + NADP+ | cytosol | 1.1.1.100 | g.29244.CDS.4175 or g.29244.CDS.1538 or g.29244.CDS.2391 or g.29244.CDS.2113 or g.29244.CDS.1264 or g.29244.CDS.3429 or g.29244.CDS.1889 or g.29244.CDS.826 or g.29244.CDS.4178 or g.29244.CDS.3916 or g.29244.CDS.3974 or g.29244.CDS.4013 or g.29244.CDS.241 or g.29244.CDS.4708 or g.29244.CDS.1762 or g.29244.CDS.2765 or g.29244.CDS.2584 or g.29244.CDS.2160 or g.29244.CDS.3260 or g.29244.CDS.1502 or g.29244.CDS.849 or g.29244.CDS.169 or g.29244.CDS.1553 | -
3HAD15M16: 15-methyl-3-hydroxy-hexa-decanoyl-ACP hydro-lyase | 15-methyl-3-hydroxy-hexa-decanoyl-ACP → 15-methyl-trans-hexa-dec-2-enoyl-ACP + H2O | cytosol | 4.2.1.59 | g.29244.CDS.3329 | -
EAR15M16x: 15-methyl-trans-hexa-dec-2-enoyl-ACPNAD+ oxidoreductase (A-specific) | 15-methyl-trans-hexa-dec-2-enoyl-ACP + H+ + NADH → 15-methyl-hexa-decanoyl-ACP + NAD+ | cytosol | 1.3.1.9 | g.29244.CDS.2733 | -
3OAS4M3O6: 4-methyl-3-oxo-hexanoyl-ACPmalonyl-[acyl-carrier-protein] C-acyltransferase (decarboxylating) | 2-methylbutanoyl-ACP,2-methylbutyryl-ACP + H+ + Malonyl-[acyl-carrier protein] → 4-methyl-3-oxo-hexanoyl-ACP + acyl carrier protein + CO2 | cytosol | 2.3.1.41 | g.29244.CDS.3608 and (g.29244.CDS.2661 or g.29244.CDS.2990 or g.29244.CDS.4879) | -
3OAR4M6: 4-methyl-3-oxo-hexanoyl-ACPNADP+ oxidoreductase | 4-methyl-3-oxo-hexanoyl-ACP + H+ + NADPH ⇌ 4-methyl-3-hydroxy-hexanoyl-ACP + NADP+ | cytosol | 1.1.1.100 | g.29244.CDS.1553 or g.29244.CDS.169 or g.29244.CDS.1502 or g.29244.CDS.849 or g.29244.CDS.3260 or g.29244.CDS.2160 or g.29244.CDS.2584 or g.29244.CDS.2765 or g.29244.CDS.1762 or g.29244.CDS.4708 or g.29244.CDS.241 or g.29244.CDS.4013 or g.29244.CDS.3974 or g.29244.CDS.4178 or g.29244.CDS.3916 or g.29244.CDS.826 or g.29244.CDS.1889 or g.29244.CDS.3429 or g.29244.CDS.2113 or g.29244.CDS.1264 or g.29244.CDS.2391 or g.29244.CDS.1538 or g.29244.CDS.4175 | -
3HAD4M6: 4-methyl-3-hydroxy-hexanoyl-ACP hydro-lyase | 4-methyl-3-hydroxy-hexanoyl-ACP → 4-methyl-trans-hex-2-enoyl-ACP + H2O | cytosol | 4.2.1.59 | g.29244.CDS.3329 | -
EAR4M6x: 4-methyl-trans-hex-2-enoyl-ACPNAD+ oxidoreductase (A-specific) | 4-methyl-trans-hex-2-enoyl-ACP + H+ + NADH → 4-methyl-hexanoyl-ACP + NAD+ | cytosol | 1.3.1.9 | g.29244.CDS.2733 | -
3OAS4M6: 4-methyl-hexanoyl-ACPmalonyl-[acyl-carrier-protein] C-acyltransferase (decarboxylating) | 4-methyl-hexanoyl-ACP + H+ + Malonyl-[acyl-carrier protein] → 6-methyl-3-oxo-octanoyl-ACP + acyl carrier protein + CO2 | cytosol | 2.3.1.41 | g.29244.CDS.3608 and (g.29244.CDS.4879 or g.29244.CDS.2990 or g.29244.CDS.2661) | -
3OAR6M8: 6-methyl-3-oxo-octanoyl-ACPNADP+ oxidoreductase | 6-methyl-3-oxo-octanoyl-ACP + H+ + NADPH ⇌ 6-methyl-3-hydroxy-octanoyl-ACP + NADP+ | cytosol | 1.1.1.100 | g.29244.CDS.3429 or g.29244.CDS.2113 or g.29244.CDS.1264 or g.29244.CDS.4178 or g.29244.CDS.3916 or g.29244.CDS.1889 or g.29244.CDS.826 or g.29244.CDS.3974 or g.29244.CDS.241 or g.29244.CDS.4013 or g.29244.CDS.4175 or g.29244.CDS.1538 or g.29244.CDS.2391 or g.29244.CDS.849 or g.29244.CDS.1502 or g.29244.CDS.169 or g.29244.CDS.1553 or g.29244.CDS.1762 or g.29244.CDS.4708 or g.29244.CDS.2765 or g.29244.CDS.2160 or g.29244.CDS.2584 or g.29244.CDS.3260 | -
3HAD6M8: 6-methyl-3-hydroxy-octanoyl-ACP hydro-lyase | 6-methyl-3-hydroxy-octanoyl-ACP → 6-methyl-trans-oct-2-enoyl-ACP + H2O | cytosol | 4.2.1.59 | g.29244.CDS.3329 | -
EAR6M8x: 6-methyl-trans-oct-2-enoyl-ACPNAD+ oxidoreductase (A-specific) | 6-methyl-trans-oct-2-enoyl-ACP + H+ + NADH → 6-methyl-octanoyl-ACP + NAD+ | cytosol | 1.3.1.9 | g.29244.CDS.2733 | -
3OAS6M8: 6-methyl-octanoyl-ACPmalonyl-[acyl-carrier-protein] C-acyltransferase (decarboxylating) | 6-methyl-octanoyl-ACP + H+ + Malonyl-[acyl-carrier protein] → 8-methyl-3-oxo-decanoyl-ACP + acyl carrier protein + CO2 | cytosol | 2.3.1.41 | (g.29244.CDS.2990 or g.29244.CDS.4879 or g.29244.CDS.2661) and g.29244.CDS.3608 | -
3OAR8M10: 8-methyl-3-oxo-decanoyl-ACPNADP+ oxidoreductase | 8-methyl-3-oxo-decanoyl-ACP + H+ + NADPH ⇌ 8-methyl-3-hydroxy-decanoyl-ACP + NADP+ | cytosol | 1.1.1.100 | g.29244.CDS.4175 or g.29244.CDS.1538 or g.29244.CDS.2391 or g.29244.CDS.2113 or g.29244.CDS.3429 or g.29244.CDS.1264 or g.29244.CDS.4178 or g.29244.CDS.3916 or g.29244.CDS.1889 or g.29244.CDS.826 or g.29244.CDS.3974 or g.29244.CDS.4013 or g.29244.CDS.241 or g.29244.CDS.1762 or g.29244.CDS.4708 or g.29244.CDS.2765 or g.29244.CDS.2160 or g.29244.CDS.2584 or g.29244.CDS.3260 or g.29244.CDS.1502 or g.29244.CDS.849 or g.29244.CDS.169 or g.29244.CDS.1553 | -
3HAD8M10: 8-methyl-3-hydroxy-decanoyl-ACP hydro-lyase | 8-methyl-3-hydroxy-decanoyl-ACP → 8-methyl-trans-dec-2-enoyl-ACP + H2O | cytosol | 4.2.1.59 | g.29244.CDS.3329 | -
EAR8M10x: 8-methyl-trans-dec-2-enoyl-ACPNAD+ oxidoreductase (A-specific) | 8-methyl-trans-dec-2-enoyl-ACP + H+ + NADH → 8-methyl-decanoyl-ACP + NAD+ | cytosol | 1.3.1.9 | g.29244.CDS.2733 | -
3OAS8M10: 8-methyl-decanoyl-ACPmalonyl-[acyl-carrier-protein] C-acyltransferase (decarboxylating) | 8-methyl-decanoyl-ACP + H+ + Malonyl-[acyl-carrier protein] → 10-methyl-3-oxo-dodecanoyl-ACP + acyl carrier protein + CO2 | cytosol | 2.3.1.41 | (g.29244.CDS.2661 or g.29244.CDS.4879 or g.29244.CDS.2990) and g.29244.CDS.3608 | -
3OAR10M12: 10-methyl-3-oxo-dodecanoyl-ACPNADP+ oxidoreductase | 10-methyl-3-oxo-dodecanoyl-ACP + H+ + NADPH ⇌ 10-methyl-3-hydroxy-dodecanoyl-ACP + NADP+ | cytosol | 1.1.1.100 | g.29244.CDS.3260 or g.29244.CDS.2584 or g.29244.CDS.2160 or g.29244.CDS.2765 or g.29244.CDS.4708 or g.29244.CDS.1762 or g.29244.CDS.1553 or g.29244.CDS.169 or g.29244.CDS.1502 or g.29244.CDS.849 or g.29244.CDS.2391 or g.29244.CDS.4175 or g.29244.CDS.1538 or g.29244.CDS.241 or g.29244.CDS.4013 or g.29244.CDS.3974 or g.29244.CDS.1889 or g.29244.CDS.826 or g.29244.CDS.4178 or g.29244.CDS.3916 or g.29244.CDS.2113 or g.29244.CDS.3429 or g.29244.CDS.1264 | -
3HAD10M12: 10-methyl-3-hydroxy-dodecanoyl-ACP hydro-lyase | 10-methyl-3-hydroxy-dodecanoyl-ACP → 10-methyl-trans-dodec-2-enoyl-ACP + H2O | cytosol | 4.2.1.59 | g.29244.CDS.3329 | -
EAR10M12x: 10-methyl-trans-dodec-2-enoyl-ACPNAD+ oxidoreductase (A-specific) | 10-methyl-trans-dodec-2-enoyl-ACP + H+ + NADH → 10-methyl-dodecanoyl-ACP + NAD+ | cytosol | 1.3.1.9 | g.29244.CDS.2733 | -
3OAS10M12: 10-methyl-dodecanoyl-ACPmalonyl-[acyl-carrier-protein] C-acyltransferase (decarboxylating) | 10-methyl-dodecanoyl-ACP + H+ + Malonyl-[acyl-carrier protein] → 12-methyl-3-oxo-tetra-decanoyl-ACP + acyl carrier protein + CO2 | cytosol | 2.3.1.41 | (g.29244.CDS.2990 or g.29244.CDS.4879 or g.29244.CDS.2661) and g.29244.CDS.3608 | -